MapMan bin: Solute transport > carrier-mediated transport > DMT superfamily > TPPT-type solute transporter
Species: Ostreococcus lucimarinus
Database: MapMan bin assignment (Mercator4 X4, Ensembl Plants 39)
Identifier: 24.2.1.8
Parent bin: Solute transport > carrier-mediated transport > DMT superfamily

Genes assigned to this bin (1):
- OSTLU_88914 (DMT family transporter)
